L-cysteine biosynthesis in Coprobacillus cateniformis

Class: Amino-acid biosynthesis. Proteins placed by automatic annotation (unreviewed entries).

Sub-pathway: L-cysteine from L-serine
Step 1 of 2: serine O-acetyltransferase (EC 2.3.1.30). Genes: HMPREF9488_01048 (E7G8G0)
  L-serine + acetyl-CoA = O-acetyl-L-serine + CoA [RHEA:24560]
Step 2 of 2: cysteine synthase (EC 2.5.1.47). Genes: HMPREF9488_00344 (E7G6F6), HMPREF9488_01226 (E7G8Y8)
  O-acetyl-L-serine + hydrogen sulfide = L-cysteine + acetate [RHEA:14829]
